MapMan bin: RNA biosynthesis > RNA polymerase III-dependent transcription > TFIIIc transcription factor complex > component TFC2/YY1
Species: Selaginella moellendorffii
Database: MapMan bin assignment (PLAZA 5.0)
Identifier: 15.4.4.2
Parent bin: RNA biosynthesis > RNA polymerase III-dependent transcription > TFIIIc transcription factor complex

Genes assigned to this bin (1):
- SMO347G0081
